Organism: Sphingobacterium lactis. Proteins placed by automatic annotation (unreviewed entries).

Member: glycine hydroxymethyltransferase (EC 2.1.2.1). Genes: glyA (SAMN05421877_10152, A0A1H5RUR5)
  (6R)-5,10-methylene-5,6,7,8-tetrahydrofolate + glycine + H2O = (6S)-5,6,7,8-tetrahydrofolate + L-serine [RHEA:15481]
Member: methylenetetrahydrofolate reductase (NADH) (EC 1.5.1.54); methylenetetrahydrofolate reductase [NAD(P)H] (EC 1.5.1.20). Genes: SAMN05421877_10322 (A0A1H5V600)
  (6S)-5-methyl-5,6,7,8-tetrahydrofolate + NAD(+) = (6R)-5,10-methylene-5,6,7,8-tetrahydrofolate + NADH + H(+) [RHEA:19821]
Member: methylenetetrahydrofolate dehydrogenase (NADP(+)) (EC 1.5.1.5); methenyltetrahydrofolate cyclohydrolase (EC 3.5.4.9). Genes: folD (SAMN05421877_1139, A0A1H6C3E1)
  (6R)-5,10-methylene-5,6,7,8-tetrahydrofolate + NADP(+) = (6R)-5,10-methenyltetrahydrofolate + NADPH [RHEA:22812]
  (6R)-5,10-methenyltetrahydrofolate + H2O = (6R)-10-formyltetrahydrofolate + H(+) [RHEA:23700]

Pathway: tetrahydrofolate interconversion (one-carbon metabolism) in Sphingobacterium lactis.
